# Selenocompound metabolism - Streptomyces huasconensis
KEGG pathway shk00450
Organism: Streptomyces huasconensis (Prokaryotes > Bacteria > Actinomycetota > Streptomyces)
The steps and any description are KEGG's general ones. This genome's genes are matched to them by orthology.
Class: Metabolism > Metabolism of other amino acids

## Reactions
* L-Selenocysteine => L-Alanine + Hydrogen selenide. L-Selenocysteine + Reduced acceptor <=> Hydrogen selenide + L-Alanine + Acceptor (R03599, EC 4.4.1.16). Catalysed by cysteine desulfurase / selenocysteine lyase: J2N69_07975.
* Selenate => Adenylyl selenate. ATP + Selenate <=> Diphosphate + Adenylyl selenate (R04929, EC 2.7.7.4). Catalysed by sulfate adenylyltransferase subunit 1: J2N69_29750; sulfate adenylyltransferase subunit 2: cysD (J2N69_29755).
* Se-Methyl-L-selenocysteine => Methaneselenol. Se-Methyl-L-selenocysteine + H2O <=> Pyruvate + Ammonia + Methaneselenol (R09366, EC 4.4.1.1). Catalysed by cystathionine gamma-lyase: J2N69_18345.
* L-Selenocysteine => L-Selenocystathionine. O-Phosphorylhomoserine + L-Selenocysteine <=> L-Selenocystathionine + Orthophosphate (R04944, EC 2.5.1.48). Catalysed by cystathionine gamma-synthase: J2N69_23330.
* Selenohomocysteine => L-Selenomethionine. Selenohomocysteine + 5-Methyltetrahydropteroyltri-L-glutamate <=> L-Selenomethionine + Tetrahydropteroyltri-L-glutamate (R09365, EC 2.1.1.13). Catalysed by 5-methyltetrahydrofolate--homocysteine methyltransferase: metH (J2N69_06405).
* L-Selenomethionine => Methaneselenol. L-Selenomethionine + H2O <=> Methaneselenol + Ammonia + 2-Oxobutanoate (R04770, EC 4.4.1.1, 4.4.1.11). Catalysed by cystathionine gamma-lyase: J2N69_18345; methionine-gamma-lyase: J2N69_02180.
* L-Selenomethionine => Selenomethionyl-tRNA(Met). ATP + L-Selenomethionine + tRNA(Met) <=> AMP + Diphosphate + Selenomethionyl-tRNA(Met) (R04773, EC 6.1.1.10). Catalysed by methionyl-tRNA synthetase: metG (J2N69_19325).
* L-Selenocysteine => L-Selenocystathionine. O-Succinyl-L-homoserine + L-Selenocysteine <=> L-Selenocystathionine + Succinate (R04946, EC 2.5.1.48). Catalysed by cystathionine gamma-synthase: J2N69_23330.
* Selenite => Hydrogen selenide. Hydrogen selenide + 3 NADP+ + 3 H2O <=> Selenite + 3 NADPH + 5 H+ (R03596, EC 1.8.1.9). Catalysed by thioredoxin reductase (NADPH): trxB (J2N69_18520).
* Methylselenic acid => Methaneselenol. 2 NADPH + 2 H+ + Methylselenic acid <=> 2 NADP+ + 2 H2O + Methaneselenol (R09372, EC 1.8.1.9). Catalysed by thioredoxin reductase (NADPH): trxB.
